A KEGG organism pathway
Organism: Physeter macrocephalus (sperm whale) (Eukaryotes > Animals > Mammals > Artiodactyla)
The steps and any description are KEGG's general ones. This genome's genes are matched to them by orthology.

## Reaction sequence 1
1) UDP-N-acetyl-alpha-D-glucosamine => N-Acetyl-D-mannosamine. UDP-N-acetyl-alpha-D-glucosamine + H2O <=> N-Acetyl-D-mannosamine + UDP (R00414, EC 3.2.1.183). Catalysed by bifunctional UDP-N-acetylglucosamine 2-epimerase / N-acetylmannosamine kinase: GNE (102992566).
2) N-Acetyl-D-mannosamine => N-Acetyl-D-mannosamine 6-phosphate. ATP + N-Acetyl-D-mannosamine <=> ADP + N-Acetyl-D-mannosamine 6-phosphate (R02705, EC 2.7.1.60). Catalysed by bifunctional UDP-N-acetylglucosamine 2-epimerase / N-acetylmannosamine kinase: GNE.
3) N-Acetyl-D-mannosamine 6-phosphate <=> N-Acetylneuraminate 9-phosphate. N-Acetylneuraminate 9-phosphate + Orthophosphate <=> N-Acetyl-D-mannosamine 6-phosphate + Phosphoenolpyruvate + H2O (R04435, EC 2.5.1.56, 2.5.1.57). Catalysed by sialic acid synthase: NANS (102975186).
4) N-Acetylneuraminate 9-phosphate => N-Acetylneuraminate. N-Acetylneuraminate 9-phosphate + H2O <=> N-Acetylneuraminate + Orthophosphate (R01805, EC 3.1.3.29). Catalysed by N-acylneuraminate-9-phosphatase: 102982673.
5) N-Acetylneuraminate <=> CMP-N-acetylneuraminate. CTP + N-Acetylneuraminate <=> Diphosphate + CMP-N-acetylneuraminate (R01117, EC 2.7.7.43). Catalysed by N-acylneuraminate/3-deoxy-D-glycero-D-galacto-nononate cytidylyltransferase: CMAS (102986559).
6) CMP-N-acetylneuraminate => CMP-N-glycoloylneuraminate. CMP-N-acetylneuraminate + 2 Ferrocytochrome b5 + Oxygen + 2 H+ <=> CMP-N-glycoloylneuraminate + 2 Ferricytochrome b5 + H2O (R01115, EC 1.14.18.2). Catalysed by CMP-N-acetylneuraminate monooxygenase: 102977564.

## Reaction sequence 2
1) GDP-mannose => GDP-4-dehydro-6-deoxy-D-mannose. GDP-mannose <=> GDP-4-dehydro-6-deoxy-D-mannose + H2O (R00888, EC 4.2.1.47). Catalysed by GDPmannose 4,6-dehydratase: GMDS (102984059).
2) GDP-4-dehydro-6-deoxy-D-mannose => GDP-L-fucose. GDP-L-fucose + NADP+ <=> GDP-4-dehydro-6-deoxy-D-mannose + NADPH + H+ (R05692, EC 1.1.1.271). Catalysed by GDP-L-fucose synthase: GFUS (102996868).

## Further reactions
* UDP-glucose => UDP-glucuronate. UDP-glucose + H2O + 2 NAD+ <=> UDP-glucuronate + 2 NADH + 2 H+ (R00286, EC 1.1.1.22). Catalysed by UDPglucose 6-dehydrogenase: UGDH (102977004).
* dTDP-glucose => dTDP-4-oxo-6-deoxy-D-glucose. dTDP-glucose <=> dTDP-4-oxo-6-deoxy-D-glucose + H2O (R06513, EC 4.2.1.46). Catalysed by dTDP-glucose 4,6-dehydratase: TGDS (102980223).
* D-Mannose 6-phosphate => 3-Deoxy-D-glycero-D-galacto-non-2-ulopyranosonate 9-phosphate. Phosphoenolpyruvate + D-Mannose 6-phosphate + H2O <=> 3-Deoxy-D-glycero-D-galacto-non-2-ulopyranosonate 9-phosphate + Orthophosphate (R11439, EC 2.5.1.132). Catalysed by sialic acid synthase: NANS.
* 3-Deoxy-D-glycero-D-galacto-non-2-ulopyranosonate => CMP-3-deoxy-D-glycero-D-galacto-non-2-ulopyranosonate. CTP + 3-Deoxy-D-glycero-D-galacto-non-2-ulopyranosonate <=> Diphosphate + CMP-3-deoxy-D-glycero-D-galacto-non-2-ulopyranosonate (R11441, EC 2.7.7.92). Catalysed by N-acylneuraminate/3-deoxy-D-glycero-D-galacto-nononate cytidylyltransferase: CMAS.
* D-Mannose 1-phosphate <=> GDP-mannose. GTP + D-Mannose 1-phosphate <=> Diphosphate + GDP-mannose (R00885, EC 2.7.7.13). Catalysed by mannose-1-phosphate guanylyltransferase: GMPPA (102977859), GMPPB (102979783).
* Ferrocytochrome b5 + N-Acetylneuraminate => Ferricytochrome b5 + N-Glycoloyl-neuraminate. N-Acetylneuraminate + 2 Ferrocytochrome b5 + Oxygen + 2 H+ <=> N-Glycoloyl-neuraminate + 2 Ferricytochrome b5 + H2O (R01803, EC 1.14.18.2). Catalysed by CMP-N-acetylneuraminate monooxygenase: 102977564.
* N-Glycoloyl-neuraminate <=> CMP-N-glycoloylneuraminate. CTP + N-Glycoloyl-neuraminate <=> Diphosphate + CMP-N-glycoloylneuraminate (R04215, EC 2.7.7.43). Catalysed by N-acylneuraminate/3-deoxy-D-glycero-D-galacto-nononate cytidylyltransferase: CMAS.
* Ferricytochrome b5 => Ferrocytochrome b5. NADH + 2 Ferricytochrome b5 <=> NAD+ + 2 Ferrocytochrome b5 + H+ (R00100, EC 1.6.2.2). Catalysed by cytochrome-b5 reductase: CYB5R1 (102974048), CYB5R5 (102975614), CYB5R2 (102976979), 102993801, CYB5R3 (102993814).
* N-Acetylneuraminate => N-Acetyl-D-mannosamine. N-Acetylneuraminate <=> N-Acetyl-D-mannosamine + Pyruvate (R01811, EC 4.1.3.3). Catalysed by N-acetylneuraminate lyase: NPL (102980922).
* D-Glucose 1-phosphate <=> UDP-glucose. UTP + D-Glucose 1-phosphate <=> Diphosphate + UDP-glucose (R00289, EC 2.7.7.9). Catalysed by UTP--glucose-1-phosphate uridylyltransferase: UGP2 (102994064).
* N-Acetyl-alpha-D-glucosamine 1-phosphate => UDP-N-acetyl-alpha-D-glucosamine. UTP + N-Acetyl-alpha-D-glucosamine 1-phosphate <=> Diphosphate + UDP-N-acetyl-alpha-D-glucosamine (R00416, EC 2.7.7.23). Catalysed by UDP-N-acetylglucosamine/UDP-N-acetylgalactosamine diphosphorylase: UAP1L1 (102995630).

Name of this pathway: O-Antigen nucleotide sugar biosynthesis - Physeter macrocephalus (sperm whale)
KEGG pathway pcad00541
Class: Metabolism > Glycan biosynthesis and metabolism

## Modules complete in this genome
* CMP-Neu5Ac/Neu5Gc biosynthesis, animals, UDP-GlcNAc => CMP-Neu5Ac => CMP-Neu5Gc (M00955)
* GDP-L-Fuc biosynthesis, GDP-Man => GDP-L-Fuc (M01016)
